Valine, leucine and isoleucine degradation in Anaerostipes hominis (ex Lee et al. 2021)
Subsystem of 2025494.3 (emmamglass/ProbioticsAndWomensHealth), a genome-scale metabolic model of Anaerostipes hominis (ex Lee et al. 2021). It holds 9 reactions and 4 genes.
The model file names no subsystems; reactions are grouped by the subsystem or pathway that their identifiers have in BiGG, VMH, KEGG or MetaCyc, so a group may be only a fragment of its pathway.
Identifiers like acac:EYQ97_04585 are KEGG genes, often of other species, which seem to stand in for this genome's matching genes.

1. Valine Transaminase, EC 2.6.1.42, 2.6.1.6
   L-Valine + 2-Oxoglutarate ⇌ L-Glutamate + 3-Methyl-2-oxobutanoate  (cytosol)
   Genes: acac:EYQ97_04585

2. Isoleucine Transaminase, EC 2.6.1.42
   L-Isoleucine + 2-Oxoglutarate ⇌ 3MOP + L-Glutamate  (cytosol)
   Genes: acac:EYQ97_04585

3. BRANCHED-CHAINAMINOTRANSFERLEU-RXN, EC 2.6.1.42, 2.6.1.6, 2.6.1.67
   L-Leucine + 2-Oxoglutarate ⇌ 4MOP + L-Glutamate  (cytosol)
   Genes: acac:EYQ97_04585

4. 3-methyl-2-oxobutanoate dehydrogenase, 4-Methyl-2-oxopentanoate transforming, EC 1.2.4.4
   TPP + H+ + 4MOP ⇌ 3-Methyl-1-hydroxybutyl-TPP + CO2  (cytosol)
   Genes: vbs:EGM51_15505

5. 3-methyl-2-oxobutanoate dehydrogenase, 3-Methyl-2-oxopentanoate transforming, EC 1.2.4.4
   TPP + H+ + 3MOP ⇌ 2-Methyl-1-hydroxybutyl-TPP + CO2  (cytosol)
   Genes: vbs:EGM51_15505

6. 3-methyl-2-oxobutanoate dehydrogenase, EC 1.2.4.4
   TPP + H+ + 3-Methyl-2-oxobutanoate ⇌ CO2 + 2-Methyl-1-hydroxypropyl-TPP  (cytosol)
   Genes: vbs:EGM51_15505

7. 3-methyl-2-oxobutanoate dehydrogenase, 2-Methyl-1-hydroxypropyl-ThPP transforming, EC 1.2.4.4
   2-Methyl-1-hydroxypropyl-TPP + Lipoamide ⇌ TPP + S-(2-Methylpropionyl)-dihydrolipoamide  (cytosol)
   Genes: vbs:EGM51_15505

8. (S)-Methylmalonate semialdehyde:NAD+ oxidoreductase, EC 1.2.1.3
   3-Oxo-2-methylpropanoate + H2O + NAD ⇌ Methylmalonate + NADH + 2 H+  (cytosol)
   Genes: acac:EYQ97_08690

9. Isovaleryl-Coa Dehydrogenase, EC 1.3.8.4, 1.3.99.10, 1.3.99.3
   Isovaleryl-CoA + FAD ⇌ Dimethylacryloyl-CoA + FADH2  (cytosol)
   Genes: boz:DBV39_08730

Genes: acac:EYQ97_04585, acac:EYQ97_08690, vbs:EGM51_15505, boz:DBV39_08730